IMP biosynthesis via salvage pathway in Scaptodrosophila lebanonensis

Class: Purine metabolism. Proteins placed by automatic annotation (unreviewed entries).

Sub-pathway: IMP from AMP
Step 1 of 1: AMP deaminase (EC 3.5.4.6). Genes: LOC115627416 (A0A6J2TQI6)
  AMP + H2O + H(+) = IMP + NH4(+) [RHEA:14777]
